MapMan bin: Nucleotide metabolism > purines > GMP biosynthesis > AMP deaminase activities
Species: Triticum dicoccoides
Database: MapMan bin assignment (PLAZA 5.0)
Identifier: 6.1.2.1
Parent bin: Nucleotide metabolism > purines > GMP biosynthesis
Child terms with annotated genes: Nucleotide metabolism > purines > GMP biosynthesis > AMP deaminase activities > membrane-associated AMP deaminase (FAC1) (4); Nucleotide metabolism > purines > GMP biosynthesis > AMP deaminase activities > N6-methylated-AMP deaminase (MAPDA/ADAL) (2)

Nucleotide metabolism > purines > GMP biosynthesis > AMP deaminase activities > membrane-associated AMP deaminase (FAC1) (4):
LOC119340187, LOC119362227, TRIDC1AG033830, TRIDC2AG009610

Nucleotide metabolism > purines > GMP biosynthesis > AMP deaminase activities > N6-methylated-AMP deaminase (MAPDA/ADAL) (2):
LOC119353461 LOC119362602
